MapMan bin: Photosynthesis > calvin cycle > transketolase
Species: Carpinus fangiana
Database: MapMan bin assignment (PLAZA 5.0)
Identifier: 1.2.7
Parent bin: Photosynthesis > calvin cycle

Genes assigned to this bin (2):
- Cfa001674
- Cfa001750
